MapMan bin: Phytohormone action > abscisic acid > biosynthesis > neoxanthin biosynthesis cofactor (NXD1)
Species: Eragrostis curvula
Database: MapMan bin assignment (PLAZA 5.0)
Identifier: 11.1.1.3
Parent bin: Phytohormone action > abscisic acid > biosynthesis

Genes assigned to this bin (1):
- EJB05_23871
